5-methoxycarbonylmethyl-2-thiouridine-tRNA biosynthesis in Fukomys damarensis

Class: tRNA modification. Proteins placed by automatic annotation (unreviewed entries).

Member: molybdopterin synthase sulfurtransferase (EC 2.8.1.11); molybdopterin-synthase adenylyltransferase (EC 2.7.7.80). Genes: MOCS3 (H920_02725, A0A091DZH8)
  [molybdopterin-synthase sulfur-carrier protein]-C-terminal Gly-Gly-AMP + S-sulfanyl-L-cysteinyl-[cysteine desulfurase] + AH2 = [molybdopterin-synthase sulfur-carrier protein]-C-terminal-Gly-aminoethanethioate + L-cysteinyl-[cysteine desulfurase] + A + AMP + 2 H(+) [RHEA:48612]
  [molybdopterin-synthase sulfur-carrier protein]-C-terminal Gly-Gly + ATP + H(+) = [molybdopterin-synthase sulfur-carrier protein]-C-terminal Gly-Gly-AMP + diphosphate [RHEA:43616]
Member: tRNA carboxymethyluridine synthase (EC 2.3.1.311). Genes: H920_00473 (A0A091E5S2)
  uridine(34) in tRNA + acetyl-CoA + S-adenosyl-L-methionine + H2O = 5-(carboxymethyl)uridine(34) in tRNA + 5'-deoxyadenosine + L-methionine + CoA + 2 H(+) [RHEA:61020]
Other members. Genes: H920_19718 (A0A091CJS8), H920_11200 (A0A091D5L1), H920_12209 (A0A091D5S7), H920_11823 (A0A091D925), URM1 (H920_06650, A0A091DID9), CTU2 (H920_06749, A0A091DN11), H920_05418 (A0A091DSL3)
